Protein translocation > peroxisome > PEX19 insertion system
Punica granatum, MapMan bin assignment (PLAZA 5.0)

Identifier: 23.4.2
Parent bin: Protein translocation > peroxisome
Child terms with annotated genes: Protein translocation > peroxisome > PEX19 insertion system > chaperone component PEX19 (1); Protein translocation > peroxisome > PEX19 insertion system > membrane anchor component PEX3 (1); Protein translocation > peroxisome > PEX19 insertion system > PEX3-recruiting component PEX16 (1)

Protein translocation > peroxisome > PEX19 insertion system > chaperone component PEX19 (1):
- PGR142G3296

Protein translocation > peroxisome > PEX19 insertion system > membrane anchor component PEX3 (1):
PGR083G2774

Protein translocation > peroxisome > PEX19 insertion system > PEX3-recruiting component PEX16 (1):
PGR031G2979
